Glycerol degradation via glycerol kinase pathway in Dinoroseobacter shibae DFL 12 = DSM 16493

Class: Polyol metabolism. Proteins placed by automatic annotation (unreviewed entries).

Sub-pathway: sn-glycerol 3-phosphate from glycerol
Step 1 of 1: glycerol kinase (EC 2.7.1.30). Genes: glpK (Dshi_3420, A8LP88)
  glycerol + ATP = sn-glycerol 3-phosphate + ADP + H(+) [RHEA:21644]
